Aminoacyl-tRNA synthetases in Thalassolituus oleivorans MIL-1

Genome GCF_000355675.1 (Gammaproteobacteria); 22 of 26 orthologous groups present.

- AlaS, Alanyl-tRNA synthetase (COG0013; EC 6.1.1.7): TOL_RS02170 (WP_015485628.1, 875 aa)
  tRNA(Ala) + L-alanine + ATP = L-alanyl-tRNA(Ala) + AMP + diphosphate
- ArgS, Arginyl-tRNA synthetase (COG0018; EC 6.1.1.19): TOL_RS01630 (WP_015485520.1, 561 aa)
  tRNA(Arg) + L-arginine + ATP = L-arginyl-tRNA(Arg) + AMP + diphosphate
- AspS, Aspartyl-tRNA synthetase (COG0173; EC 6.1.1.12): TOL_RS09500 (WP_015487101.1, 592 aa)
  tRNA(Asp) + L-aspartate + ATP = L-aspartyl-tRNA(Asp) + AMP + diphosphate
- CysS, Cysteinyl-tRNA synthetase (COG0215; EC 6.1.1.16): TOL_RS09020 (WP_173391460.1, 454 aa)
  tRNA(Cys) + L-cysteine + ATP = L-cysteinyl-tRNA(Cys) + AMP + diphosphate
- GatA, Asp-tRNAAsn/Glu-tRNAGln amidotransferase A subunit or related amidase (COG0154; EC 6.3.5.7): TOL_RS06670 (WP_015486542.1, 493 aa), TOL_RS15030 (WP_015488221.1, 484 aa), TOL_RS17280 (WP_015488663.1, 610 aa)
  L-glutamyl-tRNA(Gln) + L-glutamine + ATP + H2O = L-glutaminyl-tRNA(Gln) + L-glutamate + ADP + phosphate + H(+)
- GatB, Asp-tRNAAsn/Glu-tRNAGln amidotransferase B subunit (COG0064): TOL_RS15035 (WP_015488222.1, 483 aa)
- GatC, Asp-tRNAAsn/Glu-tRNAGln amidotransferase C subunit (COG0721): TOL_RS15025 (WP_015488220.1, 95 aa)
- GlyS, Glycyl-tRNA synthetase beta subunit (COG0751; EC 6.1.1.14): TOL_RS00095 (WP_015485213.1, 701 aa)
  tRNA(Gly) + glycine + ATP = glycyl-tRNA(Gly) + AMP + diphosphate
- GlyQ, Glycyl-tRNA synthetase alpha subunit (COG0752; EC 6.1.1.14): TOL_RS00100 (WP_015485214.1, 330 aa)
  tRNA(Gly) + glycine + ATP = glycyl-tRNA(Gly) + AMP + diphosphate
- HisS, Histidyl-tRNA synthetase (COG0124; EC 6.1.1.21): TOL_RS04590 (WP_015486125.1, 426 aa)
  tRNA(His) + L-histidine + ATP = L-histidyl-tRNA(His) + AMP + diphosphate + H(+)
- IleS, Isoleucyl-tRNA synthetase (COG0060; EC 6.1.1.5): TOL_RS13880 (WP_015487985.1, 964 aa)
  tRNA(Ile) + L-isoleucine + ATP = L-isoleucyl-tRNA(Ile) + AMP + diphosphate
- LeuS, Leucyl-tRNA synthetase (COG0495; EC 6.1.1.4): TOL_RS03305 (WP_041588386.1, 859 aa)
  tRNA(Leu) + L-leucine + ATP = L-leucyl-tRNA(Leu) + AMP + diphosphate
- LysU, Lysyl-tRNA synthetase (class II) (COG1190; EC 6.1.1.6): TOL_RS12205 (WP_015487642.1, 507 aa)
  tRNA(Lys) + L-lysine + ATP = L-lysyl-tRNA(Lys) + AMP + diphosphate
- MetG, Methionyl-tRNA synthetase (COG0143; EC 6.1.1.10): TOL_RS04685 (WP_015486144.1, 705 aa)
  tRNA(Met) + L-methionine + ATP = L-methionyl-tRNA(Met) + AMP + diphosphate
- PheS, Phenylalanyl-tRNA synthetase alpha subunit (COG0016; EC 6.1.1.20): TOL_RS10540 (WP_015487307.1, 334 aa)
  tRNA(Phe) + L-phenylalanine + ATP = L-phenylalanyl-tRNA(Phe) + AMP + diphosphate + H(+)
- PheT, Phenylalanyl-tRNA synthetase beta subunit (COG0072; EC 6.1.1.20): TOL_RS10535 (WP_015487306.1, 791 aa)
  tRNA(Phe) + L-phenylalanine + ATP = L-phenylalanyl-tRNA(Phe) + AMP + diphosphate + H(+)
- ProS, Prolyl-tRNA synthetase (COG0442; EC 6.1.1.15): TOL_RS06915 (WP_015486592.1, 579 aa)
  tRNA(Pro) + L-proline + ATP = L-prolyl-tRNA(Pro) + AMP + diphosphate
- SerS, Seryl-tRNA synthetase (COG0172; EC 6.1.1.11): TOL_RS08615 (WP_015486933.1, 429 aa)
  (1) tRNA(Ser) + L-serine + ATP = L-seryl-tRNA(Ser) + AMP + diphosphate + H(+). (2) tRNA(Sec) + L-serine + ATP = L-seryl-tRNA(Sec) + AMP + diphosphate + H(+)
- TrpS, Tryptophanyl-tRNA synthetase (COG0180; EC 6.1.1.2): TOL_RS11095 (WP_015487420.1, 404 aa), TOL_RS11100 (WP_015487421.1, 338 aa)
  tRNA(Trp) + L-tryptophan + ATP = L-tryptophyl-tRNA(Trp) + AMP + diphosphate + H(+)
- TyrS, Tyrosyl-tRNA synthetase (COG0162; EC 6.1.1.1): TOL_RS01545 (WP_015485507.1, 433 aa)
  tRNA(Tyr) + L-tyrosine + ATP = L-tyrosyl-tRNA(Tyr) + AMP + diphosphate + H(+)
- ThrS, Threonyl-tRNA synthetase (COG0441; EC 6.1.1.3): TOL_RS10560 (WP_041588928.1, 643 aa)
  tRNA(Thr) + L-threonine + ATP = L-threonyl-tRNA(Thr) + AMP + diphosphate + H(+)
- ValS, Valyl-tRNA synthetase (COG0525; EC 6.1.1.9): TOL_RS06385 (WP_015486481.1, 70 aa), TOL_RS06475 (WP_015486501.1, 980 aa)
  tRNA(Val) + L-valine + ATP = L-valyl-tRNA(Val) + AMP + diphosphate
Not found in this genome: AsnS (COG0017), GRS1 (COG0423), LysS (COG1384), SepRS (COG2024)
